Organism: Patagioenas fasciata monilis. Proteins placed by automatic annotation (unreviewed entries).

Sub-pathway: hypotaurine from L-cysteine
Step 1 of 2: cysteine dioxygenase (EC 1.13.11.20). Genes: CDO1 (AV530_008936, A0A1V4JKC3)
  L-cysteine + O2 = 3-sulfino-L-alanine + H(+) [RHEA:20441]

Pathway: taurine biosynthesis (organosulfur biosynthesis) in Patagioenas fasciata monilis.
